# RNA degradation - Daktulosphaira vitifoliae (grape phylloxera)
KEGG pathway dvt03018
Organism: Daktulosphaira vitifoliae (grape phylloxera) (Eukaryotes > Animals > Insects > other Insecta)
Projected from a reference pathway through KEGG orthologs, so not all of it need apply to this organism.
Class: Genetic Information Processing > Folding, sorting and degradation

[Interactions and regulation (reference wiring, genes placed by orthology)]
- PAN2 binds PAN3.
- pAbp binds 126898652 [TOB]/126901923 [TOB].
- pAbp activates PAN3 by binding.
- pAbp activates 126899082 [CNOT7_8]/126904073 [CNOT7_8].

[Genes]
- Dcps (126910576): m7GpppX diphosphatase [K12584; EC 3.6.1.59]
- Csl4 (126906790): exosome complex component CSL4 [K07573]
- Rrp4 (126901269): exosome complex component RRP4 [K03679]
- Rrp40 (126899315): exosome complex component RRP40 [K03681]
- 126894559: exosome complex component RRP43-like [K12586]
- Mtr3 (126907499): exosome complex component MTR3 [K12587]
- 126904708: exosome complex component RRP42-like [K12589]
- Ski6 (126908686): exosome complex component RRP41 [K11600]
- Rrp46 (126907356): exosome complex component RRP46 [K12590]
- 126901913: exosome complex component RRP45-like [K03678]
- Dis3 (126896810): exosome complex exonuclease RRP44 [K12585; EC 3.1.13.-]
- Rrp6 (126903023): exosome component 10 [K12591; EC 3.1.13.-]
- 126905962: nuclear nucleic acid-binding protein C1D-like [K12592]
- 126907197: M-phase phosphoprotein 6-like [K12593]
- 126907479: terminal nucleotidyltransferase 4B-like [K03514; EC 2.7.7.19]
- Mtr4 (126895826): exosome RNA helicase MTR4 [K12598; EC 5.6.2.6]
- tst (126907669): helicase SKI2W [K12599; EC 5.6.2.6]
- 126901277: tetratricopeptide repeat protein 37 isoform X1 [K12600]
- 126907239: WD repeat-containing protein 61 [K12602]
- twin (126908786): CCR4-NOT transcription complex subunit 6-like isoform X1 [K12603; EC 3.1.13.4]
- 126897495: CCR4-NOT transcription complex subunit 1-like isoform X1 [K12604]
- 126906156: CCR4-NOT transcription complex subunit 1-like [K12604]
- 126902463: CCR4-NOT transcription complex subunit 2-like isoform X1 [K12605]
- Not3 (126900675): CCR4-NOT transcription complex subunit 3 isoform X1 [K12580]
- Cnot4 (126894182): CCR4-NOT transcription complex subunit 4 isoform X1 [K10643; EC 2.3.2.27]
- 126899082: CCR4-NOT transcription complex subunit 7-like [K12581]
- 126904073: CCR4-NOT transcription complex subunit 7-like [K12581]
- Rcd-1 (126899578): CCR4-NOT transcription complex subunit 9 [K12606]
- Not10 (126903363): CCR4-NOT transcription complex subunit 10 isoform X1 [K12607]
- Rhau (126894780): ATP-dependent DNA/RNA helicase DHX36 [K14442; EC 5.6.2.6]
- 126896302: poly(A)-specific ribonuclease PARN-like isoform X1 [K01148; EC 3.1.13.4]
- 126901922: pre-piRNA 3'-exonuclease trimmer-like isoform X1 [K01148; EC 3.1.13.4]
- 126898652: protein BTG2-like [K14443]
- 126901923: protein Tob1-like isoform X1 [K14443]
- pAbp (126905928): polyadenylate-binding protein 4-like [K13126]
- PAN2 (126904300): PAN2-PAN3 deadenylation complex catalytic subunit PAN2 isoform X1 [K12571; EC 3.1.13.4]
- PAN3 (126904795): PAN2-PAN3 deadenylation complex subunit PAN3 isoform X1 [K12572]
- 126899107: mRNA-decapping enzyme 1B-like [K12611; EC 3.-.-.-]
- 126904105: mRNA-decapping enzyme 1-like [K12611; EC 3.-.-.-]
- DCP2 (126903173): m7GpppN-mRNA hydrolase [K12613; EC 3.6.1.62]
- me31B (126903773): ATP-dependent RNA helicase me31b [K12614; EC 5.6.2.7]
- Edc3 (126902491): enhancer of mRNA-decapping protein 3 [K12615]
- 126902135: 5'-3' exoribonuclease 1-like [K12618; EC 3.1.13.-]
- 126909519: 5'-3' exoribonuclease 1-like [K12618; EC 3.1.13.-]
- Rat1 (126907610): 5'-3' exoribonuclease 2 homolog [K12619; EC 3.1.13.-]
- 126907752: U8 snoRNA-decapping enzyme-like [K16855; EC 3.6.1.62, 3.6.1.64]
- LSm1 (126896204): U6 snRNA-associated Sm-like protein LSm1 [K12620]
- 126903525: U6 snRNA-associated Sm-like protein LSm2 [K12621]
- LSm3 (126903483): uncharacterized protein LOC126903483 [K12622]
- 126906723: U6 snRNA-associated Sm-like protein LSm4 [K12623]
- 126904468: U6 snRNA-associated Sm-like protein LSm5 [K12624]
- 126893545: U6 snRNA-associated Sm-like protein LSm6 [K12625]
- LSm7 (126900846): U6 snRNA-associated Sm-like protein LSm7 [K12626]
- 126904642: U6 snRNA-associated Sm-like protein LSm8 [K12627]
- 126900070: enolase-like isoform X1 [K01689; EC 4.2.1.11]
- Eno (126908575): enolase [K01689; EC 4.2.1.11]
- PNPase (126906737): polyribonucleotide nucleotidyltransferase 1, mitochondrial [K00962; EC 2.7.7.8]
- Pfk (126896359): ATP-dependent 6-phosphofructokinase isoform X1 [K00850; EC 2.7.1.11]
- 126899459: ATP-dependent 6-phosphofructokinase-like [K00850; EC 2.7.1.11]
- Hsc70-5 (126902381): stress-70 protein, mitochondrial [K04043]
- 126903024: heat shock protein 60A-like [K04077; EC 5.6.1.7]
